Organism: Salinarimonas soli. Proteins placed by automatic annotation (unreviewed entries).

Member: D-alanine--D-alanine ligase (EC 6.3.2.4). Genes: ddl (F0L46_18480, A0A5B2VBX5), ddl (F0L46_01160, A0A5B2W0A9)
  2 D-alanine + ATP = D-alanyl-D-alanine + ADP + phosphate + H(+) [RHEA:11224]
Member: UDP-N-acetylmuramate dehydrogenase (EC 1.3.1.98). Genes: murB (F0L46_01150, A0A5B2VZM4)
  UDP-N-acetyl-alpha-D-muramate + NADP(+) = UDP-N-acetyl-3-O-(1-carboxyvinyl)-alpha-D-glucosamine + NADPH + H(+) [RHEA:12248]
Member: glutamate racemase (EC 5.1.1.3). Genes: murI (F0L46_04590, A0A5B2VR61)
  L-glutamate = D-glutamate [RHEA:12813]
Member: UDP-N-acetylmuramoyl-L-alanine--D-glutamate ligase (EC 6.3.2.9). Genes: murD (F0L46_05380, A0A5B2VIK2)
  UDP-N-acetyl-alpha-D-muramoyl-L-alanine + D-glutamate + ATP = UDP-N-acetyl-alpha-D-muramoyl-L-alanyl-D-glutamate + ADP + phosphate + H(+) [RHEA:16429]
Member: UDP-N-acetylglucosamine 1-carboxyvinyltransferase (EC 2.5.1.7). Genes: murA (F0L46_19035, A0A5B2V9R9), murA (F0L46_01025, A0A5B2W209)
  phosphoenolpyruvate + UDP-N-acetyl-alpha-D-glucosamine = UDP-N-acetyl-3-O-(1-carboxyvinyl)-alpha-D-glucosamine + phosphate [RHEA:18681]
Member: UDP-N-acetylmuramate--L-alanine ligase (EC 6.3.2.8). Genes: murC (F0L46_05365, A0A5B2VJE3)
  UDP-N-acetyl-alpha-D-muramate + L-alanine + ATP = UDP-N-acetyl-alpha-D-muramoyl-L-alanine + ADP + phosphate + H(+) [RHEA:23372]
Member: UDP-N-acetylmuramoyl-L-alanyl-D-glutamate--2,6-diaminopimelate ligase (EC 6.3.2.13). Genes: murE (F0L46_05395, A0A5B2VFJ9)
  UDP-N-acetyl-alpha-D-muramoyl-L-alanyl-D-glutamate + meso-2,6-diaminopimelate + ATP = UDP-N-acetyl-alpha-D-muramoyl-L-alanyl-gamma-D-glutamyl-meso-2,6-diaminopimelate + ADP + phosphate + H(+) [RHEA:23676]
Member: peptidoglycan glycosyltransferase (EC 2.4.99.28). Genes: F0L46_21570 (A0A5B2V8N9), F0L46_16300 (A0A5B2VCZ8), F0L46_10045 (A0A5B2VE18), F0L46_05760 (A0A5B2VGV6), pbpC (F0L46_05175, A0A5B2VPF0), mtgA (F0L46_03900, A0A5B2VV69)
  [GlcNAc-(1->4)-Mur2Ac(oyl-L-Ala-gamma-D-Glu-L-Lys-D-Ala-D-Ala)](n)-di-trans,octa-cis-undecaprenyl diphosphate + beta-D-GlcNAc-(1->4)-Mur2Ac(oyl-L-Ala-gamma-D-Glu-L-Lys-D-Ala-D-Ala)-di-trans,octa-cis-undecaprenyl diphosphate = [GlcNAc-(1->4)-Mur2Ac(oyl-L-Ala-gamma-D-Glu-L-Lys-D-Ala-D-Ala)](n+1)-di-trans,octa-cis-undecaprenyl diphosphate + di-trans,octa-cis-undecaprenyl diphosphate + H(+) [RHEA:23708]
Member: UDP-N-acetylmuramoyl-tripeptide--D-alanyl-D-alanine ligase (EC 6.3.2.10). Genes: murF (F0L46_05390, A0A5B2VJ24)
  D-alanyl-D-alanine + UDP-N-acetyl-alpha-D-muramoyl-L-alanyl-gamma-D-glutamyl-meso-2,6-diaminopimelate + ATP = UDP-N-acetyl-alpha-D-muramoyl-L-alanyl-gamma-D-glutamyl-meso-2,6-diaminopimeloyl-D-alanyl-D-alanine + ADP + phosphate + H(+) [RHEA:28374]
Member: phospho-N-acetylmuramoyl-pentapeptide-transferase (EC 2.7.8.13). Genes: mraY (F0L46_05385, A0A5B2VGU7)
  UDP-N-acetyl-alpha-D-muramoyl-L-alanyl-gamma-D-glutamyl-meso-2,6-diaminopimeloyl-D-alanyl-D-alanine + di-trans,octa-cis-undecaprenyl phosphate = di-trans,octa-cis-undecaprenyl diphospho-N-acetyl-alpha-D-muramoyl-L-alanyl-D-glutamyl-meso-2,6-diaminopimeloyl-D-alanyl-D-alanine + UMP [RHEA:28386]
Member: undecaprenyldiphospho-muramoylpentapeptide beta-N-acetylglucosaminyltransferase (EC 2.4.1.227). Genes: murG (F0L46_05370, A0A5B2VI82)
  di-trans,octa-cis-undecaprenyl diphospho-N-acetyl-alpha-D-muramoyl-L-alanyl-D-glutamyl-meso-2,6-diaminopimeloyl-D-alanyl-D-alanine + UDP-N-acetyl-alpha-D-glucosamine = di-trans,octa-cis-undecaprenyl diphospho-[N-acetyl-alpha-D-glucosaminyl-(1->4)]-N-acetyl-alpha-D-muramoyl-L-alanyl-D-glutamyl-meso-2,6-diaminopimeloyl-D-alanyl-D-alanine + UDP + H(+) [RHEA:31227]
Other members. Genes: murJ (F0L46_23245, A0A5B2V582), F0L46_24415 (A0A5B2V7B0), F0L46_23450 (A0A5B2V8E9), F0L46_18290 (A0A5B2V8F5), F0L46_21370 (A0A5B2V981), murJ (F0L46_12955, A0A5B2VBL7), F0L46_12305 (A0A5B2VD96), F0L46_15275 (A0A5B2VDB4), F0L46_13405 (A0A5B2VEA1), F0L46_13150 (A0A5B2VEC2), F0L46_06950 (A0A5B2VEM8), F0L46_07510 (A0A5B2VH17), F0L46_08005 (A0A5B2VHA7), F0L46_04780 (A0A5B2VR23), F0L46_03285 (A0A5B2VT04), F0L46_02505 (A0A5B2VU35), F0L46_03970 (A0A5B2VV23), F0L46_01990 (A0A5B2W1F1), F0L46_00525 (A0A5B2W1G7)

Pathway: peptidoglycan biosynthesis (cell wall biogenesis) in Salinarimonas soli.
